Pathway: Carbon fixation pathways in prokaryotes - Onion yellows phytoplasma OY-M
KEGG pathway poy00720
Organism: Onion yellows phytoplasma OY-M (Prokaryotes > Bacteria > Mycoplasmatota > Phytoplasma)
Projected from a reference pathway through KEGG orthologs, so not all of it need apply to this organism.
Class: Metabolism > Energy metabolism

[Phosphate acetyltransferase-acetate kinase pathway, acetyl-CoA => acetate (module M00579, complete in this genome)]
Step 1: Acetyl-CoA <=> Acetyl phosphate. Acetyl-CoA + Orthophosphate <=> CoA + Acetyl phosphate (R00230, EC 2.3.1.8). Catalysed by putative phosphotransacetylase: PAM_729.
Step 2: Acetyl phosphate <=> Acetate. ATP + Acetate <=> ADP + Acetyl phosphate (R00315, EC 2.7.2.1). Catalysed by acetate kinase: ackA (PAM_159).

[Modules complete in this genome]
* Phosphate acetyltransferase-acetate kinase pathway, acetyl-CoA => acetate (M00579)
